A KEGG organism pathway
Organism: Globicatella sanguinis (Prokaryotes > Bacteria > Bacilli > Globicatella)
The steps and any description are KEGG's general ones. This genome's genes are matched to them by orthology.
Only part of this genome's gene assignments is listed here.

[Reactions]
- Acetyl-CoA => Malonyl-CoA. ATP + Acetyl-CoA + HCO3- <=> ADP + Orthophosphate + Malonyl-CoA (R00742, EC 6.4.1.2). Catalysed by acetyl-CoA carboxylase, biotin carboxylase subunit: CYJ72_011265; acetyl-CoA carboxylase carboxyl transferase subunit alpha: accA (CYJ72_011275); acetyl-CoA carboxylase biotin carboxyl carrier protein: accB (CYJ72_002600), accB (CYJ72_011255).
- Acetoacetyl-CoA => Acetyl-CoA. 2 Acetyl-CoA <=> CoA + Acetoacetyl-CoA (R00238, EC 2.3.1.9). Catalysed by acetyl-CoA C-acetyltransferase: CYJ72_003755.
- Formate + Tetrahydrofolate => 10-Formyltetrahydrofolate. Tetrahydrofolate + Formate + ATP <=> ADP + Orthophosphate + 10-Formyltetrahydrofolate (R00943, EC 6.3.4.3). Catalysed by formate--tetrahydrofolate ligase: CYJ72_008445.
- 10-Formyltetrahydrofolate => 5,10-Methenyltetrahydrofolate. 5,10-Methenyltetrahydrofolate + H2O <=> 10-Formyltetrahydrofolate + H+ (R01655, EC 3.5.4.9). Catalysed by methylenetetrahydrofolate dehydrogenase (NADP+) / methenyltetrahydrofolate cyclohydrolase: folD (CYJ72_004170).
- 5,10-Methenyltetrahydrofolate => 5,10-Methylenetetrahydrofolate. 5,10-Methylenetetrahydrofolate + NADP+ <=> 5,10-Methenyltetrahydrofolate + NADPH (R01220, EC 1.5.1.5). Catalysed by methylenetetrahydrofolate dehydrogenase (NADP+) / methenyltetrahydrofolate cyclohydrolase: folD.
- Acetyl-CoA <=> Acetyl phosphate. Acetyl-CoA + Orthophosphate <=> CoA + Acetyl phosphate (R00230, EC 2.3.1.8). Catalysed by phosphate acetyltransferase: pta (CYJ72_004625).

Name of this pathway: Carbon fixation pathways in prokaryotes - Globicatella sanguinis
KEGG pathway gsg00720
Class: Metabolism > Energy metabolism

[Modules complete in this genome]
- Phosphate acetyltransferase-acetate kinase pathway, acetyl-CoA => acetate (M00579)
